One subsystem of EMBL GEMs Aquimarina spongiae DSM 22623, a genome-scale metabolic model of Aquimarina spongiae DSM 22623: 21 reactions and 9 genes.
The model file names no subsystems; reactions are grouped by the subsystem or pathway that their identifiers have in BiGG, VMH, KEGG or MetaCyc, so a group may be only a fragment of its pathway.

1. Calcium / sodium antiporter (1:1)
   Calcium [cytosol] + Sodium [periplasm] <=> Sodium [cytosol] + Calcium [periplasm]
   Genes: WP_073317218.1

2. Chloride transport out via proton antiport (2:1) (periplasm)
   H+ [cytosol] + 2 Chloride [periplasm] => 2 Chloride [cytosol] + H+ [periplasm]
   Genes: WP_073315760.1

3. Copper transport in via permease (no H+)
   Cu2+ [periplasm] => Cu2+ [cytosol]

4. Iron (II) transport via ABC system (periplasm)
   ATP [cytosol] + H2O [cytosol] + Fe2+ [periplasm] => ADP [cytosol] + Fe2+ [cytosol] + H+ [cytosol] + Phosphate [cytosol]
   Genes: WP_073314978.1 or WP_073318958.1

5. Fe-enterobactin transport via ABC system (periplasm), EC 3.6.3.34
   ATP [cytosol] + H2O [cytosol] + Fe-enterobactin [periplasm] => ADP [cytosol] + Fe-enterobactin [cytosol] + H+ [cytosol] + Phosphate [cytosol]

6. Fe-enterobactin reduction (Fe(III)-unloading)
   2 Fe-enterobactin + Reduced riboflavin => 2 Enterochelin + 2 Fe2+ + 2 H+ + Riboflavin  (cytosol)

7. Enterochelin Esterase, EC 3.1.1
   Enterochelin + 3 H2O => 3 2,3-dihydroxybenzoylserine + 3 H+  (cytosol)

8. Enterochelin transport (secretion periplasm)
   Enterochelin [periplasm] + H+ [periplasm] => H+ [cytosol] + Enterochelin [extracellular space]

9. Ferrioxamine Fe III reduction and offloading
   Reduced riboflavin + 2 Ferrioxamine-B-fe => 2 Fe2+ + 2 H+ + Riboflavin + 2 Ferrioxamine-B  (cytosol)

10. Potassium transport in via proton symport (periplasm)
   H+ [periplasm] + Potassium [periplasm] => H+ [cytosol] + Potassium [cytosol]
   Genes: WP_073321529.1 or WP_073322035.1

11. Magnesium (Mg+2) transport in/out via proton antiport (periplasm)
   2 H+ [cytosol] + Magnesium [periplasm] <=> Magnesium [cytosol] + 2 H+ [periplasm]

12. Sodium proton antiporter (H:NA is 1.5) (periplasm)
   2 Sodium [cytosol] + 3 H+ [periplasm] => 3 H+ [cytosol] + 2 Sodium [periplasm]
   Genes: WP_073322098.1

13. Sodium transport out via proton antiport (cytoplasm to periplasm)
   Sodium [cytosol] + H+ [periplasm] => H+ [cytosol] + Sodium [periplasm]
   Genes: WP_073316049.1 or WP_073319561.1

14. Ammonia reversible transport (periplasm)
   Ammonium [periplasm] <=> Ammonium [cytosol]
   Genes: none (spontaneous)

15. Nitrate transport in via nitrite antiport (periplasm)
   Nitrite [cytosol] + Nitrate [periplasm] => Nitrate [cytosol] + Nitrite [periplasm]

16. NO transport (diffusion)
   Nitric oxide [periplasm] <=> Nitric oxide [cytosol]
   Genes: none (spontaneous)

17. Salmochelin S4 Fe III transport via ABC system periplasm
   ATP [cytosol] + H2O [cytosol] + Salmochelin-S4-Fe-III [periplasm] => ADP [cytosol] + H+ [cytosol] + Phosphate [cytosol] + Salmochelin-S4-Fe-III [cytosol]

18. Salmochelin S4 Fe III reduction Fe III unloading
   Reduced riboflavin + 2 Salmochelin-S4-Fe-III => 2 Fe2+ + 2 H+ + Riboflavin + 2 Salmochelin-S4  (cytosol)

19. Salmochelin S4 transport secretion periplasm
   H+ [periplasm] + Salmochelin-S4 [periplasm] => H+ [cytosol] + Salmochelin-S4 [extracellular space]

20. Sulfate transport in via proton symport (periplasm to cytoplasm)
   H+ [periplasm] + Sulfate [periplasm] => H+ [cytosol] + Sulfate [cytosol]

21. Zinc transport in via permease (no H+)
   Zinc [periplasm] => Zinc [cytosol]

Genes: WP_073317218.1, WP_073315760.1, WP_073314978.1, WP_073318958.1, WP_073321529.1, WP_073322035.1, WP_073322098.1, WP_073316049.1, WP_073319561.1

Subsystem: Inorganic Ion Transport and Metabolism